Pyrimidine degradation in Aceticella autotrophica 3443-3Ac

Genome GCF_017357865.1 (Clostridia); 3 of 7 orthologous groups present.

- PncA, Ureidoacrylate amidohydrolase (COG1335; EC 3.5.1.110): ACETAC_RS04690 (WP_284680875.1, 249 aa)
- NfnB, Malonic semialdehyde reductase (COG0778; EC 1.1.1.298): ACETAC_RS10270 (WP_284679883.1, 318 aa)
- RutF, NADH-flavin reductase (COG1853; EC 1.5.1.42): ACETAC_RS02235 (WP_284680449.1, 163 aa), ACETAC_RS04775 (WP_284680892.1, 171 aa), ACETAC_RS04940 (WP_284680924.1, 183 aa), ACETAC_RS07800 (WP_284679458.1, 203 aa), ACETAC_RS07845 (WP_284679467.1, 203 aa), ACETAC_RS09540 (WP_284679773.1, 203 aa)
Not found in this genome: SsuD (COG2141), RidA (COG0251), YdfG (COG4221), UraA (COG2233)
